EMBL GEMs Pseudooceanicola flagellatus CGMCC 1 12644: Transport, Outer Membrane
Organism: Pseudooceanicola flagellatus CGMCC 1 12644
22 reactions and 6 genes.
The model file names no subsystems; reactions are grouped by the subsystem or pathway that their identifiers have in BiGG, VMH, KEGG or MetaCyc, so a group may be only a fragment of its pathway.

- 3-Methylbutanoic acid [extracellular space] <-> 3-Methylbutanoic acid [periplasm]. 3-methylbutanoic acid transport via diffusion (extracellular to periplasm), encoded by WP_084350645.1.
- 4-Hydroxybenzoate [extracellular space] <-> 4-Hydroxybenzoate [periplasm]. 4-Hydroxybenzoate transport (extracellular), encoded by WP_084350645.1.
- Dodecanoate (n-C12:0) [extracellular space] -> Dodecanoate (n-C12:0) [periplasm]. Fatty acid (dodecanoate) transport via facilitated irreversible diffusion (extracellular to periplasm), encoded by WP_084350877.1.
- Fe-enterobactin [extracellular space] + H+ [periplasm] -> H+ [cytosol] + Fe-enterobactin [periplasm]. Fe-enterobactin transport via ton system (extracellular), no gene assigned.
- Ferulate [extracellular space] <-> Ferulate [periplasm]. Ferulate transport via diffusion  extracellular to periplasm, no gene assigned.
- Guanine [extracellular space] <-> Guanine [periplasm]. Guanine transport via diffusion (extracellular to periplasm), encoded by WP_084350645.1.
- Hexadecanoate (n-C16:0) [extracellular space] -> Hexadecanoate (n-C16:0) [periplasm]. Hexadecanoate transport via facilitated irreversible diffusion (extracellular to periplasm), encoded by WP_084350877.1.
- Hexadecenoate (n-C16:1) [extracellular space] -> Hexadecenoate (n-C16:1) [periplasm]. Hexadecenoate transport via facilitated irreversible diffusion (extracellular to periplasm), encoded by WP_084350877.1.
- 4-Hydroxyphenylacetate [extracellular space] <-> 4-Hydroxyphenylacetate [periplasm]. 4-hydroxyphenylacetate transport via diffusion (extracellular to periplasm), encoded by WP_084349797.1.
- Isobutyrate [extracellular space] <-> Isobutyrate [periplasm]. Isobutyrate transport via diffusion (extracellular to periplasm), encoded by WP_084350645.1.
- KDO(2)-lipid IV(A) [periplasm] -> KDO(2)-lipid IV(A) [extracellular space]. KDO(2)-lipid IV A transport via vector (periplasm to extracellular), no gene assigned.
- Octadecanoate (n-C18:0) [extracellular space] -> Octadecanoate (n-C18:0) [periplasm]. Octadecanoate transport via facilitated irreversible diffusion (extracellular to periplasm), encoded by WP_084350877.1.
- Octadecenoate (n-C18:1) [extracellular space] -> Octadecenoate (n-C18:1) [periplasm]. Octadecenoate (n-C18:1) transport via facilitated irreversible diffusion (extracellular to periplasm), encoded by WP_084350877.1.
- Oxalate [extracellular space] <-> Oxalate [periplasm]. Oxalate:Formate antiporter (extracellular to periplasm), encoded by WP_084350645.1.
- H+ [periplasm] + Salmochelin-S4-Fe-III [extracellular space] -> H+ [cytosol] + Salmochelin-S4-Fe-III [periplasm]. Salmochelin S4 Fe III transport via ton system extracellular, no gene assigned.
- Toluene [extracellular space] <-> Toluene [periplasm]. Toluene  outer membrane porin transport, encoded by WP_084350645.1.
- Tetradecanoate (n-C14:0) [extracellular space] -> Tetradecanoate (n-C14:0) [periplasm]. Tetradecanoate transport via facilitated irreversible diffusion (extracellular to periplasm), encoded by WP_084350877.1.
- Tetradecenoate (n-C14:1) [extracellular space] -> Tetradecenoate (n-C14:1) [periplasm]. Tetradecenoate transport via facilitated irreversible diffusion (extracellular to periplasm), encoded by WP_084350877.1.
- Novobiocin [extracellular space] <-> Novobiocin [periplasm]. Novobiocin transport via diffusion (extracellular to periplasm), spontaneous (no gene).
- H+ [periplasm] + Novobiocin [periplasm] -> H+ [cytosol] + Novobiocin [extracellular space]. Novobiocin transport via TolC system, encoded by WP_084352113.1 and WP_084353165.1 and WP_084353166.1.
- Rifampin [extracellular space] <-> Rifampin [periplasm]. Rifampin transport via diffusion (extracellular to periplasm), spontaneous (no gene).
- H+ [periplasm] + Rifampin [periplasm] -> H+ [cytosol] + Rifampin [extracellular space]. Rifampin transport via TolC system, encoded by WP_084352113.1 and WP_084353165.1 and WP_084353166.1.